DUMP biosynthesis in Flavobacterium phragmitis

Class: Pyrimidine metabolism. Proteins placed by automatic annotation (unreviewed entries).

Sub-pathway: dUMP from dCTP (dUTP route)
Step 2 of 2: dUTP diphosphatase (EC 3.6.1.23). Genes: dut (SAMN05216297_101285, A0A1I1K7W7)
  dUTP + H2O = dUMP + diphosphate + H(+) [RHEA:10248]
